Ligases: forming carbon-carbon bonds (EC 6.4) in the metabolic network seed_Seed272562_1 of Clostridium acetobutylicum (strain ATCC 824 / DSM 792 / JCM 1419 / IAM 19013 / LMG 5710 / NBRC 13948 / NRRL B-527 / VKM B-1787 / 2291 / W)

- Pyruvate:carbon-dioxide ligase (ADP-forming) (rxn00250): hydrogencarbonate + ATP + pyruvate <=> ADP + H(+) + oxaloacetate + phosphate [cytoplasm]. Genes: peg.2796. EC 6.4.1.1
- Acetyl-CoA:carbon-dioxide ligase (ADP-forming) (rxn06673): acetyl-CoA + Carboxybiotin-carboxyl-carrier protein <=> malonyl-CoA + Holo-[carboxylase] [cytoplasm]. Genes: peg.3680 and peg.3681. EC 6.4.1.2
- Acetyl-CoA:carbon-dioxide ligase (ADP-forming) (rxn00533): hydrogencarbonate + acetyl-CoA + ATP <=> malonyl-CoA + ADP + H(+) + phosphate [cytoplasm]. Genes: peg.2435. EC 6.4.1.2
